Target: COBL
Organism: Homo sapiens
Evidence: text mining, prediction, high-throughput screens or automatic expansion of pathway diagrams; not curated as such by hand
Identifier: O75128
Protein name: Protein cordon-bleu

Text-mined or predicted regulation:
1. CDK2 (Cyclin-dependent kinase 2) acts on COBL [NetworKIN; PMID 17570479]
2. GSK3B (Glycogen synthase kinase-3 beta) acts on COBL [NetworKIN; PMID 17570479]
3. MAPK10 (Mitogen-activated protein kinase 10) acts on COBL [NetworKIN; PMID 17570479]
4. RPS6KA3 (Ribosomal protein S6 kinase alpha-3) acts on COBL [NetworKIN; PMID 17570479]
5. AR (Androgen receptor) regulates transcription of COBL [HTRIdb, ReMap, DoRothEA confidence D; PMID 20610535]
6. Transcription factors without a cited paper, each regulates transcription of COBL: ARNT, ASCL1, BMAL1, CLOCK, ERG, FOXA2, FOXP1, GATA6, GRHL2, HIF1A, HOXB13, MAFB, MYOD1, NANOG, NR3C1, ONECUT1, PROX1, RFX1, SATB1, SMAD3, SOX11, STAT3, XBP1, ZC3H8 [ReMap, DoRothEA confidence D]; CEBPA, E2F1, EGR1, ESR1, ETS1, FOS, GATA2, GATA3, MITF, RUNX1, STAT1, TAL1 [PAZAR, DoRothEA confidence D]; CTCF, FOXA1, HNF4A, PRDM14, TFAP2C, TP53 [PAZAR, ReMap, DoRothEA confidence B]; MNT, POU5F1 [JASPAR, ReMap, DoRothEA confidence C]; SOX2 [ARACNe-GTEx, PAZAR, DoRothEA confidence D]